Alanine, aspartate and glutamate metabolism in Pantoea vagans (strain C9-1)
Subsystem of Path2Models BMID000000141043, a genome-scale metabolic model of Pantoea vagans (strain C9-1). It holds 31 reactions and 30 genes.
The model assigns no subsystems; reactions are grouped by the KEGG pathway of their KEGG reaction, so a group may be only a fragment of its pathway. Arrows are two-way because the pipeline did not curate directions.

- H2O + L-glutamine zwitterion + 5-phosphoribosyl diphosphate ⇌ diphosphate(3-) + 5-phosphonato-D-ribosylaminium(1-) + L-glutamate in the intracellular. 5-phosphoribosylamine:diphosphate phospho-alpha-D-ribosyltransferase (glutamate-amidating) (EC 2.4.2.14), encoded by Pvag_2123.
- H2O + 2 ATP + L-glutamine zwitterion + bicarbonate ⇌ 2 H(+) + carbamoyl phosphate(2-) + 2 ADP + L-glutamate + phosphate in the intracellular. hydrogen-carbonate:L-glutamine amido-ligase (ADP-forming, carbamate-phosphorylating) (EC 6.3.5.5), encoded by Pvag_0084 or Pvag_0085.
- H(+) + N-carbamoyl-L-aspartate(2-) + phosphate ⇌ carbamoyl phosphate(2-) + L-aspartate(1-) in the intracellular. carbamoyl-phosphate:L-aspartate carbamoyltransferase (EC 2.1.3.2), encoded by Pvag_3711 or Pvag_3712.
- H(+) + IMP(2-) + L-aspartate(1-) + GTP ⇌ 2 H(+) + GDP(2-) + N(6)-(1,2-dicarboxylatoethyl)-AMP(4-) + phosphate in the intracellular. IMP:L-aspartate ligase (GDP-forming) (EC 6.3.4.4), encoded by Pvag_2787.
- AMP + fumarate(2-) ⇌ N(6)-(1,2-dicarboxylatoethyl)-AMP(4-) in the intracellular. N6-(1,2-dicarboxyethyl)AMP AMP-lyase (fumarate-forming) (EC 4.3.2.2), encoded by Pvag_0935.
- H2O + ATP + L-glutamine zwitterion + L-aspartate(1-) ⇌ H(+) + diphosphate(3-) + AMP + L-asparagine zwitterion + L-glutamate in the intracellular. L-aspartate:L-glutamine amido-ligase (AMP-forming) (EC 6.3.5.4), encoded by Pvag_0516 or Pvag_pPag20165 or Pvag_1548 or Pvag_3627.
- NH4(+) + L-aspartate(1-) ⇌ L-asparagine zwitterion + H2O in the intracellular. L-Asparagine amidohydrolase (EC 3.5.1.1, 3.5.1.38, 3.5.5.4), encoded by Pvag_1548 or Pvag_0516 or Pvag_pPag20165.
- H(+) + diphosphate(3-) + AMP + L-asparagine zwitterion ⇌ NH4(+) + ATP + L-aspartate(1-) in the intracellular. L-aspartate:ammonia ligase (AMP-forming) (EC 6.3.1.1, 6.3.5.4), encoded by Pvag_0516 or Pvag_1548 or Pvag_pPag20165.
- D-aspartate(1-) ⇌ L-aspartate(1-) in the intracellular. aspartate racemase (EC 5.1.1.13), encoded by Pvag_pPag30500.
- H2O + dioxygen + L-aspartate(1-) ⇌ NH4(+) + hydrogen peroxide + oxaloacetate in the intracellular. L-Aspartic acid:oxygen oxidoreductase (deaminating) (EC 1.4.3.15, 1.4.3.16, 1.4.3.2), encoded by Pvag_2322.
- NH4(+) + fumarate(2-) ⇌ L-aspartate(1-) in the intracellular. L-Aspartate ammonia-lyase (EC 3.5.1.38, 4.3.1.1), encoded by Pvag_3608.
- oxaloacetate + L-glutamate ⇌ 2-oxoglutarate + L-aspartate(1-) in the intracellular. L-Aspartate:2-oxoglutarate aminotransferase (EC 2.6.1.1), encoded by Pvag_0754 or Pvag_2108.
- pyruvate + L-glutamate ⇌ 2-oxoglutarate + L-alanine zwitterion in the intracellular. L-Alanine:2-oxoglutarate aminotransferase (EC 2.6.1.2), encoded by Pvag_2108 or Pvag_0754.
- H(+) + 2-oxoglutarate + L-glutamine zwitterion + NADPH ⇌ NADP(+) + 2 L-glutamate in the intracellular. L-Glutamate:NADP+ oxidoreductase (transaminating) (EC 1.4.1.13), encoded by Pvag_3627 or Pvag_0754 or Pvag_pPag30309 or Pvag_0516 or Pvag_pPag20165.
- H(+) + NADH(2-) + 2-oxoglutarate + L-glutamine zwitterion ⇌ NAD(+) + 2 L-glutamate in the intracellular. L-glutamate:NAD+ oxidoreductase (transaminating) (EC 1.4.1.14), encoded by Pvag_3627 or Pvag_0754 or Pvag_pPag30309 or Pvag_0516 or Pvag_pPag20165.
- H2O + NAD(+) + L-glutamate ⇌ H(+) + NADH(2-) + NH4(+) + 2-oxoglutarate in the intracellular. L-glutamate:NAD+ oxidoreductase (deaminating) (EC 1.4.1.2, 1.4.1.3, 1.4.1.4), encoded by Pvag_pPag30309 or Pvag_0754 or Pvag_3627.
- H2O + NADP(+) + L-glutamate ⇌ H(+) + NH4(+) + 2-oxoglutarate + NADPH in the intracellular. L-Glutamate:NADP+ oxidoreductase (deaminating) (EC 1.4.1.13, 1.4.1.2, 1.4.1.3, 1.4.1.4), encoded by Pvag_pPag30309 or Pvag_0754 or Pvag_3627.
- 4-oxobutanoate + L-glutamate ⇌ 4-aminobutanoate + 2-oxoglutarate in the intracellular. 4-aminobutanoate:2-oxoglutarate aminotransferase (EC 2.6.1.19), encoded by Pvag_1877 or Pvag_pPag30456.
- 4-oxobutanoate + L-alanine zwitterion ⇌ 4-aminobutanoate + pyruvate in the intracellular. 4-aminobutyrate transaminase (pyruvate dependent) (EC 2.6.1.-, 2.6.1.96), encoded by Pvag_1877 or Pvag_pPag30456.
- pyruvate + glycine ⇌ L-alanine zwitterion + glyoxylate in the intracellular. L-Alanine:glyoxylate aminotransferase (EC 2.6.1.44), encoded by Pvag_2108.
- H2O + L-alanine zwitterion + NAD(+) ⇌ H(+) + NADH(2-) + NH4(+) + pyruvate in the intracellular. L-Alanine:NAD+ oxidoreductase (deaminating) (EC 1.4.1.1), encoded by Pvag_2108.
- 2 H(+) + NADH(2-) + succinate(2-) ⇌ 4-oxobutanoate + H2O + NAD(+) in the intracellular. Succinate-semialdehyde:NAD+ oxidoreductase (EC 1.2.1.16, 1.2.1.24), encoded by Pvag_0796 or Pvag_1891 or Pvag_2813.
- 2 H2O + (S)-1-pyrroline-5-carboxylate + NAD(+) ⇌ H(+) + NADH(2-) + L-glutamate in the intracellular. (S)-1-pyrroline-5-carboxylate:NAD+ oxidoreductase (EC 1.5.1.-, 1.5.1.12), encoded by Pvag_1746.
- H(+) + L-glutamine zwitterion + ADP + phosphate ⇌ NH4(+) + ATP + L-glutamate in the intracellular. L-Glutamate:ammonia ligase (ADP-forming) (EC 6.3.1.2), encoded by Pvag_3223 or Pvag_pPag30181.
- H2O + L-glutamine zwitterion ⇌ NH4(+) + L-glutamate in the intracellular. L-Glutamine amidohydrolase (EC 1.4.1.13, 1.4.7.1, 3.5.1.2, 3.5.1.38, 4.3.3.6, 6.3.5.4, 6.3.5.5), encoded by Pvag_pPag30181 or Pvag_3223.
- 2 H2O + (S)-1-pyrroline-5-carboxylate + NADP(+) ⇌ H(+) + NADPH + L-glutamate in the intracellular. (S)-1-pyrroline-5-carboxylate:NADP+ oxidoreductase (EC 1.5.1.12), encoded by Pvag_1746.
- L-glutamine zwitterion + beta-D-fructofuranose 6-phosphate(2-) ⇌ 2-ammonio-2-deoxy-D-glucopyranose 6-phosphate(1-) + L-glutamate in the intracellular. L-glutamine:D-fructose-6-phosphate isomerase (deaminating) (EC 2.6.1.16), encoded by Pvag_3266 or Pvag_0520 or Pvag_0926.
- 2 H(+) + succinate(2-) + NADPH ⇌ 4-oxobutanoate + H2O + NADP(+) in the intracellular. Succinate-semialdehyde:NADP+ oxidoreductase (EC 1.2.1.16, 1.2.1.79), encoded by Pvag_0796 or Pvag_1891 or Pvag_2813.
- pyruvate + L-aspartate(1-) ⇌ L-alanine zwitterion + oxaloacetate in the intracellular. L-alanine:oxaloacetate aminotransferase (EC 2.6.1.12), encoded by Pvag_2108.
- H(+) + diphosphate(3-) + AMP + (N(omega)-L-arginino)succinate(1-) ⇌ L-citrulline zwitterion + ATP + L-aspartate(1-) in the intracellular. L-Citrulline:L-aspartate ligase (AMP-forming) (EC 6.3.4.5), encoded by Pvag_3132.
- L-argininium(1+) + fumarate(2-) ⇌ (N(omega)-L-arginino)succinate(1-) in the intracellular. 2-(Nomega-L-arginino)succinate arginine-lyase (fumarate-forming) (EC 4.3.2.1), encoded by Pvag_3131.

Genes: Pvag_2123, Pvag_0935, Pvag_2787, Pvag_0084, Pvag_0085, Pvag_3711, Pvag_3712, Pvag_0516, Pvag_pPag20165, Pvag_1548, Pvag_3627, Pvag_pPag30500, Pvag_2322, Pvag_0754, Pvag_2108, Pvag_3132, Pvag_3608, Pvag_3131, Pvag_0796, Pvag_1891, Pvag_2813, Pvag_pPag30309, Pvag_1877, Pvag_pPag30456, Pvag_3223, Pvag_pPag30181, Pvag_1746, Pvag_3266, Pvag_0520, Pvag_0926